Adenosylcobalamin biosynthesis in Geodermatophilus normandii

Class: Cofactor biosynthesis. Proteins placed by automatic annotation (unreviewed entries).

Sub-pathway: cob(II)yrinate a,c-diamide from precorrin-2 (aerobic route)
Step 9 of 10: hydrogenobyrinic acid a,c-diamide synthase (glutamine-hydrolyzing) (EC 6.3.5.9). Genes: cobB (JD79_00802, A0A317QFX4)
  hydrogenobyrinate + 2 L-glutamine + 2 ATP + 2 H2O = hydrogenobyrinate a,c-diamide + 2 L-glutamate + 2 ADP + 2 phosphate + 2 H(+) [RHEA:12544]

Sub-pathway: cob(II)yrinate a,c-diamide from sirohydrochlorin (anaerobic route)
Step 6 of 10: cobalt-precorrin-5B (C(1))-methyltransferase (EC 2.1.1.195). Genes: cbiD (JD79_00780, A0A317QH84)
  Co-precorrin-5B + S-adenosyl-L-methionine = Co-precorrin-6A + S-adenosyl-L-homocysteine [RHEA:26285]

Sub-pathway: adenosylcobalamin from cob(II)yrinate a,c-diamide
Step 2 of 7: corrinoid adenosyltransferase (EC 2.5.1.17). Genes: JD79_02283 (A0A317QK20)
  2 cob(II)yrinate a,c diamide + reduced [electron-transfer flavoprotein] + 2 ATP = 2 adenosylcob(III)yrinate a,c-diamide + 2 triphosphate + oxidized [electron-transfer flavoprotein] + 3 H(+) [RHEA:11528]
  2 cob(II)alamin + reduced [electron-transfer flavoprotein] + 2 ATP = 2 adenosylcob(III)alamin + 2 triphosphate + oxidized [electron-transfer flavoprotein] + 3 H(+) [RHEA:28671]
Step 5 of 7: adenosylcobinamide-phosphate guanylyltransferase (EC 2.7.7.62); adenosylcobinamide kinase (EC 2.7.1.156). Genes: JD79_00755 (A0A317QJ28)
  adenosylcob(III)inamide phosphate + GTP + H(+) = adenosylcob(III)inamide-GDP + diphosphate [RHEA:22712]
  adenosylcob(III)inamide + ATP = adenosylcob(III)inamide phosphate + ADP + H(+) [RHEA:15769]
  adenosylcob(III)inamide + GTP = adenosylcob(III)inamide phosphate + GDP + H(+) [RHEA:15765]
Step 7 of 7: adenosylcobinamide-GDP ribazoletransferase (EC 2.7.8.26). Genes: cobS (JD79_00756, A0A317QFA4)
  alpha-ribazole + adenosylcob(III)inamide-GDP = adenosylcob(III)alamin + GMP + H(+) [RHEA:16049]
  alpha-ribazole 5'-phosphate + adenosylcob(III)inamide-GDP = adenosylcob(III)alamin 5'-phosphate + GMP + H(+) [RHEA:23560]

Not placed at a step:
Other members. Genes: cbiM (JD79_00803, A0A317QD92), cobD (JD79_00784, A0A317QF21), cbiN (JD79_00804, A0A317QF38), cobQ (JD79_00788, A0A317QF77), JD79_00782 (A0A317QFV2), JD79_00769 (A0A317QFV3), JD79_00779 (A0A317QFW0), JD79_00781 (A0A317QGB1), JD79_00770 (A0A317QH72)
